L-tryptophan biosynthesis in Rhodococcus wratislaviensis

Class: Amino-acid biosynthesis. Proteins placed by automatic annotation (unreviewed entries).

Sub-pathway: L-tryptophan from chorismate
Step 1 of 5: anthranilate synthase (EC 4.1.3.27). Genes: trpE (Rhow_006629, A0A402C0T3)
  chorismate + L-glutamine = anthranilate + pyruvate + L-glutamate + H(+) [RHEA:21732]
Step 2 of 5: anthranilate phosphoribosyltransferase (EC 2.4.2.18). Genes: trpD (Rhow_006514, A0A402C0J3)
  N-(5-phospho-beta-D-ribosyl)anthranilate + diphosphate = 5-phospho-alpha-D-ribose 1-diphosphate + anthranilate [RHEA:11768]
Step 3 of 5: phosphoribosylanthranilate isomerase (EC 5.3.1.24). Genes: trpF (Rhow_007696, A0A402CIL7)
  N-(5-phospho-beta-D-ribosyl)anthranilate = 1-(2-carboxyphenylamino)-1-deoxy-D-ribulose 5-phosphate [RHEA:21540]
Step 4 of 5: indole-3-glycerol-phosphate synthase (EC 4.1.1.48). Genes: trpC (Rhow_006631, A0A402C0W9)
  1-(2-carboxyphenylamino)-1-deoxy-D-ribulose 5-phosphate + H(+) = (1S,2R)-1-C-(indol-3-yl)glycerol 3-phosphate + CO2 + H2O [RHEA:23476]
Step 5 of 5: tryptophan synthase (EC 4.2.1.20). Genes: trpA (Rhow_006633, A0A402C0T5), trpB (Rhow_006632, A0A402C0Y3), Rhow_000352 (A0A402CMG1)
  (1S,2R)-1-C-(indol-3-yl)glycerol 3-phosphate + L-serine = D-glyceraldehyde 3-phosphate + L-tryptophan + H2O [RHEA:10532]
